Reactions without an EC number in the metabolic network rhea_PLAF7 of Plasmodium falciparum (isolate 3D7)

- H(+) (translocated) <=> H(+) [generic compartment 1]
- diphosphate + N(6)-[(R)-dihydrolipoyl]-5'-AMP <=> ATP + H(+) + (R)-dihydrolipoate [generic compartment 1]. Genes: LipL1
- L-lysyl-[histone] + S-adenosyl-L-methionine <=> N(6)-methyl-L-lysyl-[histone] + S-adenosyl-L-homocysteine [generic compartment 1]. Genes: PFF1440w
- N(6)-acyl-L-lysyl-[protein] + NAD(+) + H2O <=> L-lysyl-[protein] + nicotinamide + 2''-O-acyl-ADP-D-ribose [generic compartment 1]. Genes: SIR2A
- L-lysyl-[lipoyl-carrier protein] + ATP + (R)-dihydrolipoate <=> N(6)-[(R)-dihydrolipoyl]-L-lysyl-[lipoyl-carrier protein] + diphosphate + AMP [generic compartment 1]. Genes: LipL1
- L-lysyl-[lipoyl-carrier protein] + N(6)-[(R)-dihydrolipoyl]-5'-AMP <=> N(6)-[(R)-dihydrolipoyl]-L-lysyl-[lipoyl-carrier protein] + AMP [generic compartment 1]. Genes: LipL1
- [protein]-peptidylproline (omega=0) <=> [protein]-peptidylproline (omega=180) [generic compartment 1]. Genes: FKBP35
